A KEGG organism pathway
Organism: Blastococcus brunescens (Prokaryotes > Bacteria > Actinomycetota > Blastococcus)
Genes are placed on KEGG's reference pathway by orthology. The organism may not use every step.

## Genes
  fliE (U6N30_03285): flagellar hook-basal body complex protein FliE [K02408]
  fliF (U6N30_03270): flagellar basal-body MS-ring/collar protein FliF [K02409]
  fliG (U6N30_03260): flagellar motor switch protein FliG [K02410]
  U6N30_03255: FliH/SctL family protein [K02411]
  U6N30_03230: flagellar FliJ family protein [K02413]
  U6N30_03215: flagellar hook-length control protein FliK [K02414]
  U6N30_03165: flagellar basal body-associated FliL family protein [K02415]
  fliN (U6N30_03160): flagellar motor switch protein FliN [K02416, K02417]
  U6N30_03155: flagellar biosynthetic protein FliO [K02418]
  fliP (U6N30_03150): flagellar type III secretion system pore protein FliP [K02419]
  fliQ (U6N30_03145): flagellar biosynthesis protein FliQ [K02420]
  fliR (U6N30_03140): flagellar biosynthetic protein FliR [K02421]
  U6N30_03130: EscU/YscU/HrcU family type III secretion system export apparatus switch protein [K02401]
  flgB (U6N30_03295): flagellar basal body rod protein FlgB [K02387]
  flgC (U6N30_03290): flagellar basal body rod protein FlgC [K02388]
  U6N30_03210: flagellar hook capping FlgD N-terminal domain-containing protein [K02389]
  U6N30_03205: flagellar hook-basal body complex protein [K02390]
  flgK (U6N30_03345): flagellar hook-associated protein FlgK [K02396]
  flgL (U6N30_03350): flagellar hook-associated protein FlgL [K02397]
  U6N30_03320: flagellin [K02406]
  U6N30_03190: flagellar motor protein [K02556]
  U6N30_18245: RNA polymerase sigma factor [K03086]
  U6N30_03325: sigma-70 family RNA polymerase sigma factor [K02405]

The pathway described above: Flagellar assembly - Blastococcus brunescens
KEGG pathway bbrg02040
Class: Cellular Processes > Cell motility
